Solute transport > primary active transport > V-type ATPase complex > peripheral V1 subcomplex > subunit H
Solanum lycopersicum, MapMan bin assignment (PLAZA 5.0)

Identifier: 24.1.1.2.8
Parent bin: Solute transport > primary active transport > V-type ATPase complex > peripheral V1 subcomplex

Genes assigned to this bin (2):
- LOC101264594 (V-type proton ATPase subunit H)
- LOC101250816 (V-type proton ATPase subunit H)
